Vitamin B6 metabolism - Psittacula echo (Mauritius parakeet)
KEGG pathway pech00750
Organism: Psittacula echo (Mauritius parakeet) (Eukaryotes > Animals > Birds > Psittaciformes)
The steps and any description are KEGG's general ones. This genome's genes are matched to them by orthology.
Only part of this genome's gene assignments is listed here.
Class: Metabolism > Metabolism of cofactors and vitamins

## Reactions
Pyridoxal => 4-Pyridoxate. Pyridoxal + Oxygen + H2O <=> 4-Pyridoxate + Hydrogen peroxide (R01709, EC 1.2.3.1). Catalysed by aldehyde oxidase: LOC308222647 (308222647), LOC308223291 (308223291).
